Glycolate biosynthesis in Pseudoxanthomonas suwonensis 11-1

Class: Organic acid metabolism. Proteins placed by automatic annotation (unreviewed entries).

Sub-pathway: glycolate from 2-phosphoglycolate
Step 1 of 1: phosphoglycolate phosphatase (EC 3.1.3.18). Genes: gph (Psesu_1211, E6WSB0)
  2-phosphoglycolate + H2O = glycolate + phosphate [RHEA:14369]
